CCDC177
Organism: Homo sapiens
Evidence: text mining, prediction, high-throughput screens or automatic expansion of pathway diagrams; not curated as such by hand
Identifier: Q9NQR7
Protein name: Coiled-coil domain-containing protein 177

Text-mined or predicted regulation:
Transcription factors without a cited paper, each regulates transcription of CCDC177: MBD1, MBD2, MBD3 [ReMap, DoRothEA confidence D]

Intercellular roles and location: transmembrane